Prkcq
Organism: Mus musculus (translated from human by orthology)
Identifier: Q02111
Protein name: Protein kinase C theta type

Regulation collected from pathway and interaction resources:
- Prkcq (Protein kinase C theta type) activates Prkcq [HINT, HPRD, HPRD-phos, Kinexus, NetPath, PhosphoSite, SIGNOR, dbPTM, iPTMnet, phosphoELM; PMID 10383400, 11410591, 11788586, 19706536, 25000588, 25254961, 27117263, 16252004, 14988727]
- Vav1 (Proto-oncogene vav) activates Prkcq [HPRD, SPIKE, TCRcuration, Wang; PMID 10725744, 14673152, 21487479, 11956228, 15802604, 23109003, 23331499]
- Lck (Proto-oncogene tyrosine-protein kinase LCK) activates Prkcq [HINT, HPRD, HPRD-phos, Kinexus, PhosphoPoint, PhosphoSite, REACH, RLIMS-P, SIGNOR, Wang, dbPTM, iPTMnet, phosphoELM; PMID 10383400, 21964608, 10652356, 17548359, 22798961, 26090489]
- Map4k3 (Mitogen-activated protein kinase kinase kinase kinase 3) activates Prkcq [HPRD, IntAct, PhosphoSite, REACH, SIGNOR, iPTMnet, phosphoELM; PMID 21983831, 11772397, 16009340, 22330070, 22798961, 27343552]
- Akt3 (RAC-gamma serine/threonine-protein kinase) acts on Prkcq [TCRcuration; PMID 11410591, 23109003]
- Fyn (Tyrosine-protein kinase Fyn) activates Prkcq [HPRD, IntAct, Lit-BM-17, SIGNOR, SPIKE, Wang; PMID 10383400, 16713569]
- Pdpk1 (3-phosphoinositide-dependent protein kinase 1) activates Prkcq [PhosphoPoint, REACH, Reactome, SIGNOR, Wang; PMID 20863851, 15802604]
- Akt1 (RAC-alpha serine/threonine-protein kinase) acts on Prkcq [HPRD, NetPath, PhosphoPoint, Wang; PMID 11410591]
- Card10 (Caspase recruitment domain-containing protein 10) activates Prkcq [SIGNOR; PMID 31792381]
- Cd28 (T-cell-specific surface glycoprotein CD28) activates Prkcq [KEGG, REACH, Wang; PMID 16009340]
- Lyn (Tyrosine-protein kinase Lyn) activates Prkcq [HPRD, Wang; PMID 11358993]
- Prkaa1 (5'-AMP-activated protein kinase catalytic subunit alpha-1) acts on Prkcq [REACH, iPTMnet; PMID 22330070]
- Signalling regulators without a cited paper, each activates Prkcq: B2m, Cd247, Cd3d, Cd3e, Cd3g, Cd4, Cd80, Cd86, Cd8a, Cd8b, Grap2, H2-D1, H2-Ea, H2-Eb1, H2-Q10, H2-Q7, H2-T5, Lat, Lcp2, Pik3r1, Rac2, Rhoa, Src, Syk, Zap70 [Wang]
- Signalling regulators without a cited paper, each inhibits Prkcq: Capn1, Capn2, Ppp2ca [Wang]; Hrc, Ptpn6 [KEGG]
- Runx1 induces transcription of Prkcq [DoRothEA-A, ExTRI, PAZAR, Pavlidis2021, ReMap, TRRUST, DoRothEA confidence A; PMID 20019798, 21252065]
- Foxp3 (Forkhead box protein P3) regulates transcription of Prkcq [HTRIdb; PMID 20554955]
- Phosphorylation at Tyr90 by Lck [HPRD, KEA, PhosphoSite, REACH, RLIMS-P, SIGNOR, dbPTM, phosphoELM; PMID 10652356, 22798961, 26090489]
- Phosphorylation at Thr219 by Prkcq [HPRD, KEA, PhosphoSite, SIGNOR, phosphoELM; PMID 16252004]
- Phosphorylation at Thr538 by Map4k3 [HPRD, PhosphoSite, REACH, SIGNOR, phosphoELM; PMID 21983831, 22330070, 22798961, 27343552]
- Phosphorylation at Ser676 by Prkcq [KEA; PMID 16252004]
- Phosphorylation at Ser695 by Prkcq [KEA; PMID 16252004]
- Binding partners, no direction known: Bcl10 [SPIKE; PMID 14673152, 17363905, 21487479]; Malt1 [SPIKE; PMID 14673152, 17363905, 21487479]; Prkcz [InnateDB, Lit-BM-17, SPIKE; PMID 17588663]